# Amino acid metabolism > biosynthesis > aspartate family > aspartate-derived amino acids > isoleucine > valine/leucine/isoleucine aminotransferase

Organism: Oryza sativa Kitaake
Source: MapMan bin assignment (PLAZA 5.0)

Genes assigned to this bin (5):
- OsKitaake03g005600
- OsKitaake03g099300
- OsKitaake04g223200
- OsKitaake05g259300
- OsKitaake10g182900

Identifier: 4.1.2.2.8.6
Parent bin: Amino acid metabolism > biosynthesis > aspartate family > aspartate-derived amino acids > isoleucine
